Organism: Paenirhizobium selenitireducens ATCC BAA-1503. Proteins placed by automatic annotation (unreviewed entries).

Sub-pathway: N(2)-acetyl-L-ornithine from L-glutamate
Step 1 of 4: amino-acid N-acetyltransferase (EC 2.3.1.1); glutamate N-acetyltransferase (EC 2.3.1.35). Genes: argJ (RHIZ70_3405, A0A376AJ67)
  L-glutamate + acetyl-CoA = N-acetyl-L-glutamate + CoA + H(+) [RHEA:24292]
  N(2)-acetyl-L-ornithine + L-glutamate = N-acetyl-L-glutamate + L-ornithine [RHEA:15349]
Step 2 of 4: acetylglutamate kinase (EC 2.7.2.8). Genes: argB (RHIZ70_1260, A0A376ACL0)
  N-acetyl-L-glutamate + ATP = N-acetyl-L-glutamyl 5-phosphate + ADP [RHEA:14629]
Step 3 of 4: N-acetyl-gamma-glutamyl-phosphate reductase (EC 1.2.1.38). Genes: argC (RHIZ70_3976, A0A376AKD4)
  N-acetyl-L-glutamate 5-semialdehyde + phosphate + NADP(+) = N-acetyl-L-glutamyl 5-phosphate + NADPH + H(+) [RHEA:21588]
Step 4 of 4: acetylornithine transaminase (EC 2.6.1.11). Genes: argD (RHIZ70_1201, A0A376ADF7)
  N(2)-acetyl-L-ornithine + 2-oxoglutarate = N-acetyl-L-glutamate 5-semialdehyde + L-glutamate [RHEA:18049]

Sub-pathway: carbamoyl phosphate from bicarbonate
Step 1 of 1: carbamoyl-phosphate synthase (glutamine-hydrolyzing) (EC 6.3.5.5). Genes: carA (RHIZ70_220, A0A376A9Q4)
  hydrogencarbonate + L-glutamine + 2 ATP + H2O = carbamoyl phosphate + L-glutamate + 2 ADP + phosphate + 2 H(+) [RHEA:18633]
  L-glutamine + H2O = L-glutamate + NH4(+) [RHEA:15889]
Step 1 of 1: carbamoyl-phosphate synthase (glutamine-hydrolyzing) (EC 6.3.5.5); carbamoyl-phosphate synthase (ammonia) (EC 6.3.4.16). Genes: carB (RHIZ70_215, A0A376AA30)
  hydrogencarbonate + L-glutamine + 2 ATP + H2O = carbamoyl phosphate + L-glutamate + 2 ADP + phosphate + 2 H(+) [RHEA:18633]
  hydrogencarbonate + NH4(+) + 2 ATP = carbamoyl phosphate + 2 ADP + phosphate + 2 H(+) [RHEA:18029]

Sub-pathway: L-arginine from L-ornithine and carbamoyl phosphate
Step 2 of 3: argininosuccinate synthase (EC 6.3.4.5). Genes: argG (RHIZ70_3547, A0A376AJ57)
  L-citrulline + L-aspartate + ATP = 2-(N(omega)-L-arginino)succinate + AMP + diphosphate + H(+) [RHEA:10932]
Step 3 of 3: argininosuccinate lyase (EC 4.3.2.1). Genes: argH (RHIZ70_3430, A0A376AIS2)
  2-(N(omega)-L-arginino)succinate = fumarate + L-arginine [RHEA:24020]

Pathway: L-arginine biosynthesis (amino-acid biosynthesis) in Paenirhizobium selenitireducens ATCC BAA-1503.
